Organism: Rattus norvegicus (translated from human by orthology)
Modification: phosphorylation
Evidence: text mining, prediction, high-throughput screens or automatic expansion of pathway diagrams; not curated as such by hand; the effect may be indirect

Proteins and sites reported downstream:
- Aqp2: Ser269 [REACH; PMID 29186911]
- Ctnnb1: Ser675 [REACH; PMID 23016862]
- Hspb1: Ser86 [Sparser; PMID 26535079]

Upstream protein: Spag11bl1